# RNA biosynthesis > RNA polymerase II-dependent transcription > transcription co-activation > TAF module shared with SAGA/TFIId complexes > component TAF9

Organism: Solanum tuberosum
Source: MapMan bin assignment (PLAZA 5.0)

Genes assigned to this bin (1):
- PGSC0003DMG400011493

Identifier: 15.3.4.1.3
Parent bin: RNA biosynthesis > RNA polymerase II-dependent transcription > transcription co-activation > TAF module shared with SAGA/TFIId complexes
